S-adenosyl-L-methionine biosynthesis in Lysobacter enzymogenes

Class: Amino-acid biosynthesis. Proteins placed by automatic annotation (unreviewed entries).

Sub-pathway: S-adenosyl-L-methionine from L-methionine
Step 1 of 1: methionine adenosyltransferase (EC 2.5.1.6). Genes: metK (GLE_1041, A0A0S2DD92)
  L-methionine + ATP + H2O = S-adenosyl-L-methionine + phosphate + diphosphate [RHEA:21080]
